Organism: Charadrius vociferus. Proteins placed by automatic annotation (unreviewed entries).

Member: very-long-chain 3-oxoacyl-CoA synthase (EC 2.3.1.199). Genes: ELOVL5 (N301_01078, A0A0A0A8P9)
  a very-long-chain acyl-CoA + malonyl-CoA + H(+) = a very-long-chain 3-oxoacyl-CoA + CO2 + CoA [RHEA:32727]
  (5Z,8Z,11Z,14Z)-eicosatetraenoyl-CoA + malonyl-CoA + H(+) = (7Z,10Z,13Z,16Z)-3-oxodocosatetraenoyl-CoA + CO2 + CoA [RHEA:36475]
  (9Z,12Z,15Z)-octadecatrienoyl-CoA + malonyl-CoA + H(+) = (11Z,14Z,17Z)-3-oxoeicosatrienoyl-CoA + CO2 + CoA [RHEA:36523]
  (9Z,12Z)-octadecadienoyl-CoA + malonyl-CoA + H(+) = (11Z,14Z)-3-oxoicosa-11,14-dienoyl-CoA + CO2 + CoA [RHEA:36503]
  (9Z)-octadecenoyl-CoA + malonyl-CoA + H(+) = 3-oxo-(11Z)-eicosenoyl-CoA + CO2 + CoA [RHEA:36511]
  (9Z)-hexadecenoyl-CoA + malonyl-CoA + H(+) = 3-oxo-(11Z)-octadecenoyl-CoA + CO2 + CoA [RHEA:39675]
  (11Z)-octadecenoyl-CoA + malonyl-CoA + H(+) = 3-oxo-(13Z)-eicosenoyl-CoA + CO2 + CoA [RHEA:39679]
  (6Z,9Z,12Z,15Z)-octadecatetraenoyl-CoA + malonyl-CoA + H(+) = 3-oxo-(8Z,11Z,14Z,17Z)-eicosatetraenoyl-CoA + CO2 + CoA [RHEA:35391]
  (6Z,9Z,12Z)-octadecatrienoyl-CoA + malonyl-CoA + H(+) = 3-oxo-(8Z,11Z,14Z)-eicosatrienoyl-CoA + CO2 + CoA [RHEA:35379]
Other members. Genes: N301_01145 (A0A0A0AJE4), N301_01147 (A0A0A0AL69)

Pathway: polyunsaturated fatty acid biosynthesis (lipid metabolism) in Charadrius vociferus.
